Organism: Cenchrus purpureus
Source: MapMan bin assignment (PLAZA 5.0)

Coupled receptor (1):
GWHGAORA032730

Heterotrimeric complex (21):
GWHGAORA007995, GWHGAORA008006, GWHGAORA014399, GWHGAORA014523, GWHGAORA014829, GWHGAORA015255, GWHGAORA017664, GWHGAORA018918, GWHGAORA019117, GWHGAORA019130, GWHGAORA027869, GWHGAORA028600, GWHGAORA034881, GWHGAORA036589, GWHGAORA047758, GWHGAORA051480, GWHGAORA051697, GWHGAORA053916, GWHGAORA057908, GWHGAORA058280, GWHGAORA065331

MapMan bin: Multi-process regulation > G-protein-dependent signalling
Identifier: 27.9
Parent bin: Multi-process regulation
Child terms with annotated genes: Multi-process regulation > G-protein-dependent signalling > G-protein coupled receptor (GPCR) (1); Multi-process regulation > G-protein-dependent signalling > heterotrimeric G-protein complex (21)
